# Other types of O-glycan biosynthesis - Candida orthopsilosis
KEGG pathway cot00514
Organism: Candida orthopsilosis (Eukaryotes > Fungi > Ascomycetes > Pichiomycetes)
Derived from the reference map by orthology, which does not show that the pathway is active here.
Class: Metabolism > Glycan biosynthesis and metabolism

[Reactions]
- Dolichyl phosphate D-mannose + [Protein]-L-serine <=> Dolichyl phosphate + G13027 (R07620, EC 2.4.1.109). Catalysed by dolichyl-phosphate-mannose-protein mannosyltransferase: CORT_0B06100, CORT_0C00460, CORT_0E04070, CORT_0G01380, CORT_0G04190.
- GDP-D-mannose + G13027 <=> GDP + G10737 (R09300, EC 2.4.1.-). Catalysed by alpha 1,2-mannosyltransferase: CORT_0D03200, CORT_0D06640, CORT_0D06650, CORT_0E03600.
- GDP-D-mannose + G10737 <=> GDP + G10842 (R09301, EC 2.4.1.-). Catalysed by alpha 1,2-mannosyltransferase: CORT_0D03200, CORT_0D06640, CORT_0D06650, CORT_0E03600.
- GDP-D-mannose + G10842 <=> GDP + G10843 (R09302). Catalysed by alpha 1,3-mannosyltransferase: CORT_0D02000, CORT_0F01350.
- GDP-D-mannose + G10843 <=> GDP + G11055 (R09303, EC 2.4.1.-). Catalysed by alpha 1,3-mannosyltransferase: CORT_0D02000, CORT_0F01350.

[Other genes on the map]
- CORT_0D02850: Mnn2 alpha-1,2-mannosyltransferase [K10970; EC 2.4.1.-]
